Amino acid metabolism > biosynthesis > aspartate family > aspartate-derived amino acids > methionine > salvage pathway > methylthioadenosine nucleosidase (MTN)
Carica papaya, MapMan bin assignment (PLAZA 5.0)

Identifier: 4.1.2.2.6.4.1
Parent bin: Amino acid metabolism > biosynthesis > aspartate family > aspartate-derived amino acids > methionine > salvage pathway

Genes assigned to this bin (1):
- Cpa.g.sc37.201
